DNA damage response > DNA damage sensing and signalling > DNA damage checkpoint activation > 9-1-1 DNA damage sensor complex > component RAD1-LIKE
Zostera marina, MapMan bin assignment (PLAZA 5.0)

Identifier: 14.1.3.2.2
Parent bin: DNA damage response > DNA damage sensing and signalling > DNA damage checkpoint activation > 9-1-1 DNA damage sensor complex

Genes assigned to this bin (1):
- Zosma03g11830
